Pathway: Glycine, serine and threonine metabolism - Glaciihabitans sp. INWT7
KEGG pathway gln00260
Organism: Glaciihabitans sp. INWT7 (Prokaryotes > Bacteria > Actinomycetota > Glaciihabitans)
The steps and any description are KEGG's general ones. This genome's genes are matched to them by orthology.
Class: Metabolism > Amino acid metabolism

Serine is derived from 3-phospho-D-glycerate, an intermediate of glycolysis, and glycine is derived from serine. Threonine is an essential amino acid, which animals cannot synthesize. In bacteria and plants, threonine is derived from aspartate.

Threonine biosynthesis, aspartate => homoserine => threonine (module M00018, complete in this genome):
(1) L-Aspartate => 4-Phospho-L-aspartate. ATP + L-Aspartate <=> ADP + 4-Phospho-L-aspartate (R00480, EC 2.7.2.4). Catalysed by aspartate kinase: F1C58_02170.
(2) 4-Phospho-L-aspartate => L-Aspartate 4-semialdehyde. L-Aspartate 4-semialdehyde + Orthophosphate + NADP+ <=> 4-Phospho-L-aspartate + NADPH + H+ (R02291, EC 1.2.1.11). Catalysed by aspartate-semialdehyde dehydrogenase: F1C58_02175.
(3) L-Aspartate 4-semialdehyde <=> L-Homoserine. L-Homoserine + NAD+ <=> L-Aspartate 4-semialdehyde + NADH + H+ (R01773, EC 1.1.1.3). Catalysed by homoserine dehydrogenase: F1C58_05470. Alternatively: L-Homoserine + NADP+ <=> L-Aspartate 4-semialdehyde + NADPH + H+ (R01775, EC 1.1.1.3). Catalysed by homoserine dehydrogenase: F1C58_05470.
(4) L-Homoserine => O-Phospho-L-homoserine. ATP + L-Homoserine <=> ADP + O-Phospho-L-homoserine (R01771, EC 2.7.1.39). Catalysed by homoserine kinase: F1C58_05480.
(5) O-Phospho-L-homoserine => L-Threonine. O-Phospho-L-homoserine + H2O <=> L-Threonine + Orthophosphate (R01466, EC 4.2.3.1). Catalysed by threonine synthase: F1C58_05475.

Serine biosynthesis, glycerate-3P => serine (module M00020, complete in this genome):
(1) 3-Phospho-D-glycerate <=> 3-Phosphonooxypyruvate. 3-Phospho-D-glycerate + NAD+ <=> 3-Phosphonooxypyruvate + NADH + H+ (R01513, EC 1.1.1.95). Catalysed by D-3-phosphoglycerate dehydrogenase / 2-oxoglutarate reductase: F1C58_03680.
(2) 3-Phosphonooxypyruvate <=> O-Phospho-L-serine. O-Phospho-L-serine + 2-Oxoglutarate <=> 3-Phosphonooxypyruvate + L-Glutamate (R04173, EC 2.6.1.52). Catalysed by phosphoserine aminotransferase: F1C58_13305.
(3) O-Phospho-L-serine => L-Serine. O-Phospho-L-serine + H2O <=> L-Serine + Orthophosphate (R00582, EC 3.1.3.3). Catalysed by phosphoserine phosphatase: serB (F1C58_07745).

Glycine cleavage system (module M00621, complete in this genome):
(1) Glycine + Lipoylprotein <=> [Protein]-S8-aminomethyldihydrolipoyllysine + CO2 (R03425, EC 1.4.4.2). Catalysed by glycine cleavage system P protein (glycine dehydrogenase): gcvP (F1C58_12005).
(2) [Protein]-S8-aminomethyldihydrolipoyllysine + Tetrahydrofolate <=> Dihydrolipoylprotein + 5,10-Methylenetetrahydrofolate + Ammonia (R04125, EC 2.1.2.10). Catalysed by glycine cleavage system T protein (aminomethyltransferase): gcvT (F1C58_12015).
(3) Dihydrolipoylprotein => Lipoylprotein. Dihydrolipoylprotein + NAD+ <=> Lipoylprotein + NADH + H+ (R03815, EC 1.8.1.4). Catalysed by dihydrolipoyl dehydrogenase: lpdA (F1C58_08605).
(4) From the substrate of step 2: Glycine + Tetrahydrofolate => Ammonia + 5,10-Methylenetetrahydrofolate. Glycine + Tetrahydrofolate + NAD+ <=> 5,10-Methylenetetrahydrofolate + Ammonia + CO2 + NADH + H+ (R01221, EC 1.4.1.27). Catalysed by glycine cleavage system P protein (glycine dehydrogenase): gcvP; dihydrolipoyl dehydrogenase: lpdA; glycine cleavage system T protein (aminomethyltransferase): gcvT; glycine cleavage system H protein: gcvH (F1C58_12010).

Further reactions:
* Glycine <=> L-Serine. 5,10-Methylenetetrahydrofolate + Glycine + H2O <=> Tetrahydrofolate + L-Serine (R00945, EC 2.1.2.1). Catalysed by glycine hydroxymethyltransferase: F1C58_13730.
* L-Serine => Pyruvate. L-Serine <=> Pyruvate + Ammonia (R00220, EC 4.3.1.19). Catalysed by threonine dehydratase: F1C58_12245.
* L-Serine + L-Homocysteine => L-Cystathionine. L-Serine + L-Homocysteine <=> L-Cystathionine + H2O (R01290, EC 4.2.1.22). Catalysed by cystathionine beta-synthase: F1C58_01810.
* Betaine aldehyde => Betaine. Betaine aldehyde + NAD+ + H2O <=> Betaine + NADH + 2 H+ (R02565, EC 1.2.1.8). Catalysed by betaine-aldehyde dehydrogenase: F1C58_05630.
* Betaine aldehyde => Betaine. Betaine aldehyde + NADP+ + H2O <=> Betaine + NADPH + 2 H+ (R02566, EC 1.2.1.8). Catalysed by betaine-aldehyde dehydrogenase: F1C58_05630.
* L-Threonine <=> Glycine. L-Threonine <=> Glycine + Acetaldehyde (R00751, EC 4.1.2.48). Catalysed by threonine aldolase: F1C58_15420.
* Aminoacetone => Methylglyoxal. Aminoacetone + H2O + Oxygen <=> Methylglyoxal + Ammonia + Hydrogen peroxide (R02529, EC 1.4.3.21). Catalysed by primary-amine oxidase: F1C58_01170.
* Glycine <=> L-Allothreonine. L-Allothreonine <=> Glycine + Acetaldehyde (R06171, EC 4.1.2.48). Catalysed by threonine aldolase: F1C58_15420.
* L-Threonine => 2-Oxobutanoate. L-Threonine <=> 2-Oxobutanoate + Ammonia (R00996, EC 4.3.1.19). Catalysed by threonine dehydratase: F1C58_12245.
* L-Serine => L-Cysteine. L-Serine + Hydrogen sulfide <=> L-Cysteine + H2O (R00891, EC 4.2.1.22). Catalysed by cystathionine beta-synthase: F1C58_01810.
* L-Serine => L-Tryptophan. L-Serine + Indoleglycerol phosphate <=> L-Tryptophan + D-Glyceraldehyde 3-phosphate + H2O (R02722, EC 4.2.1.20). Catalysed by tryptophan synthase alpha chain: F1C58_08045; tryptophan synthase beta chain: trpB (F1C58_08050).
* D-Glycerate => 2-Phospho-D-glycerate. D-Glycerate + ATP <=> 2-Phospho-D-glycerate + ADP (R08572, EC 2.7.1.165). Catalysed by glycerate 2-kinase: F1C58_05275, F1C58_16330.
* 2-Phospho-D-glycerate <=> 3-Phospho-D-glycerate (R01518, EC 5.4.2.11). Catalysed by 2,3-bisphosphoglycerate-dependent phosphoglycerate mutase: F1C58_13555.

Modules complete in this genome:
* Serine biosynthesis, glycerate-3P => serine (M00020)
* Threonine biosynthesis, aspartate => homoserine => threonine (M00018)
* Glycine cleavage system (M00621)
